Porphyrin metabolism - Pseudomonas multiresinivorans
KEGG pathway pmui00860
Organism: Pseudomonas multiresinivorans (Prokaryotes > Bacteria > other Gammaproteobacteria > Pseudomonas)
Genes are placed on KEGG's reference pathway by orthology. The organism may not use every step.
Class: Metabolism > Metabolism of cofactors and vitamins

[Heme biosynthesis, plants and bacteria, glutamate => heme (module M00121, complete in this genome)]
Step 1: L-Glutamate => L-Glutamyl-tRNA(Glu). tRNA(Glu) + L-Glutamate + ATP <=> L-Glutamyl-tRNA(Glu) + Diphosphate + AMP (R05578, EC 6.1.1.17). Catalysed by glutamyl-tRNA synthetase: G4G71_20850.
Step 2: L-Glutamyl-tRNA(Glu) => (S)-4-Amino-5-oxopentanoate. L-Glutamyl-tRNA(Glu) + NADPH + H+ <=> (S)-4-Amino-5-oxopentanoate + tRNA(Glu) + NADP+ (R04109, EC 1.2.1.70). Catalysed by glutamyl-tRNA reductase: G4G71_07895.
Step 3: (S)-4-Amino-5-oxopentanoate => 5-Aminolevulinate. 5-Aminolevulinate <=> (S)-4-Amino-5-oxopentanoate (R02272, EC 5.4.3.8). Catalysed by glutamate-1-semialdehyde 2,1-aminomutase: G4G71_03285, hemL (G4G71_28735).
Step 4: 5-Aminolevulinate => Porphobilinogen. 2 5-Aminolevulinate <=> Porphobilinogen + 2 H2O (R00036, EC 4.2.1.24). Catalysed by porphobilinogen synthase: hemB (G4G71_01135).
Step 5: Porphobilinogen => Hydroxymethylbilane. 4 Porphobilinogen + H2O <=> Hydroxymethylbilane + 4 Ammonia (R00084, EC 2.5.1.61). Catalysed by hydroxymethylbilane synthase: hemC (G4G71_01230).
Step 6: Hydroxymethylbilane => Uroporphyrinogen III. Hydroxymethylbilane <=> Uroporphyrinogen III + H2O (R03165, EC 4.2.1.75). Catalysed by uroporphyrinogen-III synthase: G4G71_01225.
Step 7: Uroporphyrinogen III => Coproporphyrinogen III. Uroporphyrinogen III <=> Coproporphyrinogen III + 4 CO2 (R03197, EC 4.1.1.37). Catalysed by uroporphyrinogen decarboxylase: hemE (G4G71_05510).
Step 8: Coproporphyrinogen III => Protoporphyrinogen IX. Coproporphyrinogen III + Oxygen <=> Protoporphyrinogen IX + 2 CO2 + 2 H2O (R03220, EC 1.3.3.3). Catalysed by coproporphyrinogen III oxidase: hemF (G4G71_02625). Alternatively: Coproporphyrinogen III + 2 S-Adenosyl-L-methionine <=> Protoporphyrinogen IX + 2 CO2 + 2 L-Methionine + 2 5'-Deoxyadenosine (R06895, EC 1.3.98.3). Catalysed by oxygen-independent coproporphyrinogen III oxidase: hemN (G4G71_13335), hemN (G4G71_18915).
Step 9: Protoporphyrinogen IX => Protoporphyrin. Protoporphyrinogen IX + 3 Acceptor <=> Protoporphyrin + 3 Reduced acceptor (R12605, EC 1.3.99.-). Catalysed by protoporphyrinogen IX oxidase: hemJ (G4G71_29505).
Step 10: Protoporphyrin => Heme. Protoporphyrin + Fe2+ <=> Heme + 2 H+ (R00310, EC 4.98.1.1). Catalysed by protoporphyrin/coproporphyrin ferrochelatase: hemH (G4G71_07950).

[Cobalamin biosynthesis, cobyrinate a,c-diamide => cobalamin (module M00122, complete in this genome)]
Step 1: Cob(II)yrinate a,c diamide => Adenosyl cobyrinate a,c diamide. 2 ATP + 2 Cob(II)yrinate a,c diamide + [Reduced NADPH---hemoprotein reductase] <=> 2 Triphosphate + 2 Adenosyl cobyrinate a,c diamide + [Oxidized NADPH---hemoprotein reductase] (R12184, EC 2.5.1.17). Catalysed by cob(I)alamin adenosyltransferase: G4G71_26785; cob(I)alamin adenosyltransferase: cobO (G4G71_10040).
Step 2: Adenosyl cobyrinate a,c diamide => Adenosyl cobyrinate hexaamide. Adenosyl cobyrinate a,c diamide + 4 L-Glutamine + 4 ATP + 4 H2O <=> Adenosyl cobyrinate hexaamide + 4 L-Glutamate + 4 Orthophosphate + 4 ADP (R05225, EC 6.3.5.10). Catalysed by adenosylcobyric acid synthase: G4G71_10065.
Step 3: Adenosyl cobyrinate hexaamide => Adenosyl cobinamide. ATP + Adenosyl cobyrinate hexaamide + (R)-1-Aminopropan-2-ol <=> ADP + Orthophosphate + Adenosyl cobinamide (R07302, EC 6.3.1.10). Catalysed by cobalamin biosynthesis protein CobC: G4G71_10060; adenosylcobinamide-phosphate synthase: G4G71_10055.
Step 4: Adenosyl cobinamide => Adenosyl cobinamide phosphate. Adenosyl cobinamide + ATP <=> Adenosyl cobinamide phosphate + ADP (R05221, EC 2.7.1.156). Catalysed by adenosylcobinamide kinase / adenosylcobinamide-phosphate guanylyltransferase: cobU (G4G71_10070). Alternatively: Adenosyl cobinamide + GTP <=> Adenosyl cobinamide phosphate + GDP (R06558, EC 2.7.1.156). Catalysed by adenosylcobinamide kinase / adenosylcobinamide-phosphate guanylyltransferase: cobU.
  Alternative to steps 3-4: Adenosyl cobyrinate hexaamide => Adenosyl cobinamide phosphate. Adenosyl cobyrinate hexaamide + D-1-Aminopropan-2-ol O-phosphate + ATP <=> Adenosyl cobinamide phosphate + ADP + Orthophosphate (R06529, EC 6.3.1.10). Catalysed by cobalamin biosynthesis protein CobC: G4G71_10060; adenosylcobinamide-phosphate synthase: G4G71_10055.
Step 5: Adenosyl cobinamide phosphate => Adenosine-GDP-cobinamide. Adenosyl cobinamide phosphate + GTP <=> Adenosine-GDP-cobinamide + Diphosphate (R05222, EC 2.7.7.62). Catalysed by adenosylcobinamide kinase / adenosylcobinamide-phosphate guanylyltransferase: cobU.
Step 6: New starting compound: Dimethylbenzimidazole => N1-(5-Phospho-alpha-D-ribosyl)-5,6-dimethylbenzimidazole. Nicotinate D-ribonucleotide + Dimethylbenzimidazole <=> Nicotinate + N1-(5-Phospho-alpha-D-ribosyl)-5,6-dimethylbenzimidazole + H+ (R04148, EC 2.4.2.21). Catalysed by nicotinate-nucleotide--dimethylbenzimidazole phosphoribosyltransferase: cobT (G4G71_10075).
Step 7: N1-(5-Phospho-alpha-D-ribosyl)-5,6-dimethylbenzimidazole => alpha-Ribazole. N1-(5-Phospho-alpha-D-ribosyl)-5,6-dimethylbenzimidazole + H2O <=> alpha-Ribazole + Orthophosphate (R04594, EC 3.1.3.73). Catalysed by alpha-ribazole phosphatase: G4G71_10080.
Step 8: Adenosine-GDP-cobinamide + alpha-Ribazole => Cobamide coenzyme. Cobamide coenzyme + GMP <=> Adenosine-GDP-cobinamide + alpha-Ribazole (R05223, EC 2.7.8.26). Catalysed by adenosylcobinamide-GDP ribazoletransferase: G4G71_10085.

[Siroheme biosynthesis, glutamyl-tRNA => siroheme (module M00846, complete in this genome)]
Step 1: L-Glutamyl-tRNA(Glu) => (S)-4-Amino-5-oxopentanoate. Reaction R04109 (G4G71_07895), as in step 2 of module M00121.
Step 2: (S)-4-Amino-5-oxopentanoate => 5-Aminolevulinate. Reaction R02272 (G4G71_03285, hemL), as in step 3 of module M00121.
Step 3: 5-Aminolevulinate => Porphobilinogen. Reaction R00036 (hemB), as in step 4 of module M00121.
Step 4: Porphobilinogen => Hydroxymethylbilane. Reaction R00084 (hemC), as in step 5 of module M00121.
Step 5: Hydroxymethylbilane => Uroporphyrinogen III. Reaction R03165 (G4G71_01225), as in step 6 of module M00121.
Step 6: Uroporphyrinogen III => Precorrin 2. 2 S-Adenosyl-L-methionine + Uroporphyrinogen III <=> 2 S-Adenosyl-L-homocysteine + Precorrin 2 (R03194, EC 2.1.1.107). Catalysed by uroporphyrin-III C-methyltransferase / precorrin-2 dehydrogenase / sirohydrochlorin ferrochelatase: cobA (G4G71_14435); uroporphyrin-III C-methyltransferase: cobA (G4G71_22545); uroporphyrin-III C-methyltransferase: G4G71_01220.
Step 7: Precorrin 2 => Sirohydrochlorin. Precorrin 2 + NAD+ <=> Sirohydrochlorin + NADH + H+ (R03947, EC 1.3.1.76). Catalysed by uroporphyrin-III C-methyltransferase / precorrin-2 dehydrogenase / sirohydrochlorin ferrochelatase: cobA.
Step 8: Sirohydrochlorin => Siroheme. Siroheme + 2 H+ <=> Fe2+ + Sirohydrochlorin (R02864, EC 4.99.1.4). Catalysed by uroporphyrin-III C-methyltransferase / precorrin-2 dehydrogenase / sirohydrochlorin ferrochelatase: cobA.

[Cobalamin biosynthesis, anaerobic, uroporphyrinogen III => sirohydrochlorin => cobyrinate a,c-diamide (module M00924, partly present)]
Step 1: Uroporphyrinogen III => Precorrin 2. Reaction R03194 (cobA, G4G71_01220), as in step 6 of module M00846.
Step 2: Precorrin 2 => Sirohydrochlorin. Reaction R03947 (cobA), as in step 7 of module M00846.
Step 3: Sirohydrochlorin => Cobalt-sirohydrochlorin. Reaction R05807. No gene is listed for this step.
Step 4: Cobalt-sirohydrochlorin => Cobalt-factor III. Cobalt-sirohydrochlorin + S-Adenosyl-L-methionine <=> Cobalt-factor III + S-Adenosyl-L-homocysteine (R05808, EC 2.1.1.151). Catalysed by precorrin-2/cobalt-factor-2 C20-methyltransferase: G4G71_29150.
Step 5: Cobalt-factor III => Cobalt-precorrin 4. S-Adenosyl-L-methionine + Cobalt-factor III + Reduced acceptor <=> S-Adenosyl-L-homocysteine + Cobalt-precorrin 4 + Acceptor (R11580, EC 2.1.1.272). Catalysed by cobalt-precorrin 5A hydrolase / cobalt-factor III methyltransferase / precorrin-3B C17-methyltransferase: cobJ (G4G71_29155).
Step 6: Cobalt-precorrin 4 => Cobalt-precorrin 5A. Cobalt-precorrin 4 + S-Adenosyl-L-methionine <=> Cobalt-precorrin 5A + S-Adenosyl-L-homocysteine (R05810, EC 2.1.1.271). Catalysed by precorrin-4/cobalt-precorrin-4 C11-methyltransferase: cobM (G4G71_29075).
Step 7: Cobalt-precorrin 5A => Cobalt-precorrin 5B. Cobalt-precorrin 5A + H2O <=> Cobalt-precorrin 5B + Acetaldehyde (R07772, EC 3.7.1.12). Catalysed by cobalt-precorrin 5A hydrolase: G4G71_29080; cobalt-precorrin 5A hydrolase / cobalt-factor III methyltransferase / precorrin-3B C17-methyltransferase: cobJ.
Step 8: Cobalt-precorrin 5B => Cobalt-precorrin 6. Cobalt-precorrin 5B + S-Adenosyl-L-methionine <=> Cobalt-precorrin 6 + S-Adenosyl-L-homocysteine (R07773, EC 2.1.1.195). Catalysed by cobalt-precorrin-5B (C1)-methyltransferase: G4G71_29130.
Step 9: Cobalt-precorrin 6 => Cobalt-dihydro-precorrin 6. Cobalt-precorrin 6 + NADH + H+ <=> Cobalt-dihydro-precorrin 6 + NAD+ (R05812, EC 1.3.1.106). Catalysed by precorrin-6A/cobalt-precorrin-6A reductase: G4G71_29125.
Step 10: Cobalt-dihydro-precorrin 6 => Cobalt-precorrin 7. Cobalt-dihydro-precorrin 6 + S-Adenosyl-L-methionine <=> Cobalt-precorrin 7 + S-Adenosyl-L-homocysteine + CO2 (R07774, EC 2.1.1.196). Catalysed by precorrin-6B C5,15-methyltransferase / cobalt-precorrin-6B C5,C15-methyltransferase: cbiE (G4G71_29135).
Step 11: Cobalt-precorrin 7 => Cobalt-precorrin 8. Cobalt-precorrin 7 + S-Adenosyl-L-methionine <=> Cobalt-precorrin 8 + S-Adenosyl-L-homocysteine (R07775, EC 2.1.1.289). Catalysed by precorrin-6B C5,15-methyltransferase / cobalt-precorrin-6B C5,C15-methyltransferase: cbiE.
Step 12: Cobalt-precorrin 8 <=> Cobyrinate (R05814, EC 5.4.99.60). Catalysed by precorrin-8X/cobalt-precorrin-8 methylmutase: G4G71_29145.
Step 13: Cobyrinate => Cob(II)yrinate a,c diamide. Cobyrinate + 2 L-Glutamine + 2 ATP + 2 H2O <=> Cob(II)yrinate a,c diamide + 2 L-Glutamate + 2 ADP + 2 Orthophosphate (R05815, EC 6.3.5.11). Catalysed by cobyrinic acid a,c-diamide synthase: G4G71_10045.

[Cobalamin biosynthesis, aerobic, uroporphyrinogen III => precorrin 2 => cobyrinate a,c-diamide (module M00925, partly present)]
Step 1: Uroporphyrinogen III => Precorrin 2. Reaction R03194 (cobA, G4G71_01220), as in step 6 of module M00846.
Step 2: Precorrin 2 => Precorrin 3A. S-Adenosyl-L-methionine + Precorrin 2 <=> S-Adenosyl-L-homocysteine + Precorrin 3A + H+ (R03948, EC 2.1.1.130). Catalysed by precorrin-2/cobalt-factor-2 C20-methyltransferase: G4G71_29150.
Step 3: Precorrin 3A => Precorrin 3B. Precorrin 3A + Oxygen + NADH + H+ <=> Precorrin 3B + NAD+ + H2O (R05217, EC 1.14.13.83). Catalysed by precorrin-3B synthase: cobG (G4G71_29140).
Step 4: Precorrin 3B => Precorrin 4. S-Adenosyl-L-methionine + Precorrin 3B <=> S-Adenosyl-L-homocysteine + Precorrin 4 (R05180, EC 2.1.1.131). Catalysed by cobalt-precorrin 5A hydrolase / cobalt-factor III methyltransferase / precorrin-3B C17-methyltransferase: cobJ.
Step 5: Precorrin 4 => Precorrin 5. S-Adenosyl-L-methionine + Precorrin 4 <=> S-Adenosyl-L-homocysteine + Precorrin 5 (R05181, EC 2.1.1.133). Catalysed by precorrin-4/cobalt-precorrin-4 C11-methyltransferase: cobM.
Step 6: Precorrin 5 => Precorrin 6X. Precorrin 6X + Acetate + S-Adenosyl-L-homocysteine <=> Precorrin 5 + S-Adenosyl-L-methionine + H2O (R05219, EC 2.1.1.152). Catalysed by precorrin-6A synthase: G4G71_13890.
Step 7: Precorrin 6X => Precorrin 6Y. Precorrin 6Y + NADP+ <=> Precorrin 6X + NADPH + H+ (R05150, EC 1.3.1.54). Catalysed by precorrin-6A/cobalt-precorrin-6A reductase: G4G71_29125.
Step 8: Precorrin 6Y => Precorrin 8X. 2 S-Adenosyl-L-methionine + Precorrin 6Y <=> 2 S-Adenosyl-L-homocysteine + Precorrin 8X + CO2 (R05149, EC 2.1.1.132). Catalysed by precorrin-6B C5,15-methyltransferase / cobalt-precorrin-6B C5,C15-methyltransferase: cbiE.
Step 9: Precorrin 8X <=> Hydrogenobyrinate (R05177, EC 5.4.99.61). Catalysed by precorrin-8X/cobalt-precorrin-8 methylmutase: G4G71_29145.
Step 10: Hydrogenobyrinate => Hydrogenobyrinate a,c diamide. Hydrogenobyrinate + 2 L-Glutamine + 2 ATP + 2 H2O <=> Hydrogenobyrinate a,c diamide + 2 Orthophosphate + 2 L-Glutamate + 2 ADP (R05224, EC 6.3.5.9). Catalysed by cobyrinic acid a,c-diamide synthase: G4G71_10045.
Step 11: Hydrogenobyrinate a,c diamide => Cob(II)yrinate a,c diamide. Hydrogenobyrinate a,c diamide + Cobalt ion + ATP + H2O <=> Cob(II)yrinate a,c diamide + Orthophosphate + ADP + H+ (R05227, EC 6.6.1.2). Catalysed by cobaltochelatase CobN: cobN (G4G71_29100).

[Further reactions]
  Coproporphyrin III => Fe-coproporphyrin III. Fe-coproporphyrin III + 2 H+ <=> Coproporphyrin III + Fe2+ (R11329, EC 4.99.1.9). Catalysed by protoporphyrin/coproporphyrin ferrochelatase: hemH.
  Cob(I)yrinate a,c diamide => Adenosyl cobyrinate a,c diamide. Cob(I)yrinate a,c diamide + ATP <=> Adenosyl cobyrinate a,c diamide + Triphosphate (R05220, EC 2.5.1.17). Catalysed by cob(I)alamin adenosyltransferase: G4G71_26785; cob(I)alamin adenosyltransferase: cobO.
  Uroporphyrinogen I => Coproporphyrinogen I. Uroporphyrinogen I <=> Coproporphyrinogen I + 4 CO2 (R04972, EC 4.1.1.37). Catalysed by uroporphyrinogen decarboxylase: hemE.
  Protoporphyrin => Magnesium protoporphyrin. ATP + Protoporphyrin + Magnesium cation + H2O <=> ADP + Orthophosphate + Magnesium protoporphyrin + 2 H+ (R03877, EC 6.6.1.1). Catalysed by magnesium chelatase subunit I: G4G71_29110.
  Fe2+ => Fe3+. Oxygen + 4 Fe2+ + 4 H+ <=> 4 Fe3+ + 2 H2O (R00078, EC 1.16.3.1). Catalysed by bacterioferritin: G4G71_06240, bfr (G4G71_25620), bfr (G4G71_29205).
  Heme => Heme O. Heme + H2O + trans,trans-Farnesyl diphosphate <=> Heme O + Diphosphate (R07411, EC 2.5.1.141). Catalysed by heme o synthase: G4G71_02210, G4G71_27625.
  Heme => Biliverdin-IX-delta + Fe2+. Heme + 3 Reduced acceptor + 3 Oxygen <=> Biliverdin-IX-delta + CO + Fe2+ + 3 Acceptor + 3 H2O (R11816, EC 1.14.99.58). Catalysed by heme oxygenase (biliverdin-IX-beta and delta-forming): G4G71_18140; heme oxygenase (biliverdin-IX-beta and delta-forming): G4G71_26735.
  Heme => Biliverdin-IX-beta + Fe2+. Heme + 3 Reduced acceptor + 3 Oxygen <=> Biliverdin-IX-beta + CO + Fe2+ + 3 Acceptor + 3 H2O (R11817, EC 1.14.99.58). Catalysed by heme oxygenase (biliverdin-IX-beta and delta-forming): G4G71_18140; heme oxygenase (biliverdin-IX-beta and delta-forming): G4G71_26735.
  Cob(I)alamin => Cobamide coenzyme. ATP + Cob(I)alamin <=> Triphosphate + Cobamide coenzyme (R01492, EC 2.5.1.17). Catalysed by cob(I)alamin adenosyltransferase: G4G71_26785; cob(I)alamin adenosyltransferase: cobO.
  Cobinamide => Adenosyl cobinamide. ATP + Cobinamide <=> Triphosphate + Adenosyl cobinamide (R07268, EC 2.5.1.17). Catalysed by cob(I)alamin adenosyltransferase: G4G71_26785; cob(I)alamin adenosyltransferase: cobO.

[Other genes on the map]
  G4G71_02205: heme

[Modules complete in this genome]
  Heme biosynthesis, plants and bacteria, glutamate => heme (M00121)
  Cobalamin biosynthesis, cobyrinate a,c-diamide => cobalamin (M00122)
  Siroheme biosynthesis, glutamyl-tRNA => siroheme (M00846)
